UDP-N-acetyl-alpha-D-glucosamine biosynthesis in Negativicoccus succinicivorans

Class: Nucleotide-sugar biosynthesis. Proteins placed by automatic annotation (unreviewed entries).

Sub-pathway: UDP-N-acetyl-alpha-D-glucosamine from N-acetyl-alpha-D-glucosamine 1-phosphate
Step 1 of 1: UDP-N-acetylglucosamine diphosphorylase (EC 2.7.7.23); glucosamine-1-phosphate N-acetyltransferase (EC 2.3.1.157). Genes: glmU (HNR45_000578, A0A841R416)
  N-acetyl-alpha-D-glucosamine 1-phosphate + UTP + H(+) = UDP-N-acetyl-alpha-D-glucosamine + diphosphate [RHEA:13509]
  alpha-D-glucosamine 1-phosphate + acetyl-CoA = N-acetyl-alpha-D-glucosamine 1-phosphate + CoA + H(+) [RHEA:13725]
